KDO(2)-lipid A biosynthesis in Endozoicomonas elysicola

Class: Glycolipid biosynthesis. Proteins placed by automatic annotation (unreviewed entries).

Sub-pathway: KDO(2)-lipid A from CMP-3-deoxy-D-manno-octulosonate and lipid IV(A)
Step 3 of 4: Kdo2-lipid IVA acyltransferase (EC 2.3.1.241). Genes: lpxL (GV64_17315, A0A081KDN2)
  an alpha-Kdo-(2->4)-alpha-Kdo-(2->6)-lipid IVA + a fatty acyl-[ACP] = an alpha-Kdo-(2->4)-alpha-Kdo-(2->6)-(acyl)-lipid IVA + holo-[ACP] [RHEA:69396]

Not placed at a step:
Other members. Genes: acpP (GV64_11800, A0A081KB04)
